Organism: Parahaliea maris. Proteins placed by automatic annotation (unreviewed entries).

Sub-pathway: phenylpyruvate from prephenate
Step 1 of 1: prephenate dehydratase (EC 4.2.1.51); chorismate mutase (EC 5.4.99.5). Genes: pheA (FV139_01655, A0A5C9A874)
  prephenate + H(+) = 3-phenylpyruvate + CO2 + H2O [RHEA:21648]
  chorismate = prephenate [RHEA:13897]

Pathway: L-phenylalanine biosynthesis (amino-acid biosynthesis) in Parahaliea maris.
